A KEGG organism pathway
Organism: Cyclobacterium xiamenense (Prokaryotes > Bacteria > Bacteroidota > Cyclobacterium)
The steps and any description are KEGG's general ones. This genome's genes are matched to them by orthology.
Only part of this genome's gene assignments is listed here.

## Reactions
D-Glucose 1-phosphate => CDP-glucose. CTP + D-Glucose 1-phosphate <=> Diphosphate + CDP-glucose (R00956, EC 2.7.7.33). Catalysed by glucose-1-phosphate cytidylyltransferase: rfbF (ABWH99_07190).
D-Glucose 6-phosphate <=> D-Fructose 6-phosphate (R00771, EC 5.3.1.9). Catalysed by glucose-6-phosphate isomerase: pgi (ABWH99_09480).
Cellulose => Cellodextrin. Cellulose + H2O <=> Cellulose + Cellodextrin (R11307, EC 3.2.1.4). Catalysed by endoglucanase: ABWH99_23465.
Cellodextrin <=> Cellobiose (R11308, EC 3.2.1.4). Catalysed by endoglucanase: ABWH99_23465.

The pathway described above: Starch and sucrose metabolism - Cyclobacterium xiamenense
KEGG pathway cxi00500
Class: Metabolism > Carbohydrate metabolism
